Organism: Aestuariivirga litoralis. Proteins placed by automatic annotation (unreviewed entries).

Sub-pathway: D-glyceraldehyde 3-phosphate and glycerone phosphate from D-glucose
Step 2 of 4: glucose-6-phosphate isomerase (EC 5.3.1.9). Genes: pgi (DK847_11945, A0A2W2C8H4)
  alpha-D-glucose 6-phosphate = beta-D-fructose 6-phosphate [RHEA:11816]
Step 3 of 4: diphosphate--fructose-6-phosphate 1-phosphotransferase (EC 2.7.1.90). Genes: pfp (DK847_14750, A0A2W2AQL7)
  beta-D-fructose 6-phosphate + diphosphate = beta-D-fructose 1,6-bisphosphate + phosphate + H(+) [RHEA:13613]

Sub-pathway: D-glyceraldehyde 3-phosphate from glycerone phosphate
Step 1 of 1: triose-phosphate isomerase (EC 5.3.1.1). Genes: DK847_11855 (A0A2W2B8U2), tpiA (DK847_11170, A0A2W2BA98)
  D-glyceraldehyde 3-phosphate = dihydroxyacetone phosphate [RHEA:18585]

Sub-pathway: pyruvate from D-glyceraldehyde 3-phosphate
Step 2 of 5: phosphoglycerate kinase (EC 2.7.2.3). Genes: pgk (DK847_01775, A0A2W2AXT1)
  (2R)-3-phosphoglycerate + ATP = (2R)-3-phospho-glyceroyl phosphate + ADP [RHEA:14801]
Step 3 of 5: phosphoglycerate mutase (2,3-diphosphoglycerate-dependent) (EC 5.4.2.11); phosphoglycerate mutase (2,3-diphosphoglycerate-independent) (EC 5.4.2.12). Genes: gpmA (DK847_13435, A0A2W2ARE1)
  (2R)-2-phosphoglycerate = (2R)-3-phosphoglycerate [RHEA:15901]
Step 4 of 5: phosphopyruvate hydratase (EC 4.2.1.11). Genes: eno (DK847_11120, A0A2W2AWI7)
  (2R)-2-phosphoglycerate = phosphoenolpyruvate + H2O [RHEA:10164]
Step 5 of 5: pyruvate kinase (EC 2.7.1.40). Genes: pyk (DK847_02115, A0A2W2BEC9)
  pyruvate + ATP = phosphoenolpyruvate + ADP + H(+) [RHEA:18157]

Not placed at a step:
Other members. Genes: DK847_02200 (A0A2W2B152)

Pathway: glycolysis (carbohydrate degradation) in Aestuariivirga litoralis.
